MapMan bin: Cell wall organisation > cellulose > cellulose synthase complex (CSC) > CSC components > cellulose synthase (CesA)
Species: Saccharum spontaneum
Database: MapMan bin assignment (PLAZA 5.0)
Identifier: 21.1.1.1.1
Parent bin: Cell wall organisation > cellulose > cellulose synthase complex (CSC) > CSC components

Genes assigned to this bin (31):
Sspon.01G0026480-1A, Sspon.01G0026480-2B, Sspon.01G0030810-2B, Sspon.01G0030830-2B, Sspon.01G0030830-2P, Sspon.01G0030830-3C, Sspon.01G0030860-3D, Sspon.01G0047670-1P, Sspon.02G0014520-1A, Sspon.02G0014520-2B, Sspon.02G0014520-3C, Sspon.02G0019920-1A, Sspon.02G0019920-2C, Sspon.02G0019930-1P, Sspon.02G0022430-1A, Sspon.02G0022430-2D, Sspon.02G0040540-1B, Sspon.02G0040540-2C, Sspon.02G0040540-3D, Sspon.03G0006400-1A, Sspon.03G0006400-2C, Sspon.03G0006400-3D, Sspon.03G0025370-1A, Sspon.07G0011830-1A, Sspon.07G0011830-2C,
Sspon.07G0025770-1B, Sspon.07G0025770-2D, Sspon.08G0005550-1A, Sspon.08G0005550-1T, Sspon.08G0005550-3C, Sspon.08G0005550-4D
